Receptor: HSL1
Organism: Arabidopsis thaliana
Protein name: Receptor-like protein kinase HSL1

Ligands in cell-cell communication lists:
1. IDL4 (Protein IDA-LIKE 4): listed by PlantPhoneDB; from STRING